Tryptophan metabolism - Pseudomonas veronii
KEGG pathway pvr00380
Organism: Pseudomonas veronii (Prokaryotes > Bacteria > other Gammaproteobacteria > Pseudomonas)
Projected from a reference pathway through KEGG orthologs, so not all of it need apply to this organism.
Class: Metabolism > Amino acid metabolism

Tryptophan metabolism, tryptophan => kynurenine => 2-aminomuconate (module M00038, partly present):
1. L-Tryptophan => L-Formylkynurenine. L-Tryptophan + Oxygen <=> L-Formylkynurenine (R00678, EC 1.13.11.11). Catalysed by tryptophan 2,3-dioxygenase: PverR02_26500.
2. L-Formylkynurenine => L-Kynurenine. L-Formylkynurenine + H2O <=> Formate + L-Kynurenine (R01959, EC 3.5.1.9). Catalysed by arylformamidase: PverR02_26505.
3. L-Kynurenine => 3-Hydroxy-L-kynurenine. Reaction R01960. No gene is listed for this step.
4. 3-Hydroxy-L-kynurenine => 3-Hydroxyanthranilate. 3-Hydroxy-L-kynurenine + H2O <=> 3-Hydroxyanthranilate + L-Alanine (R02668, EC 3.7.1.3). Catalysed by kynureninase: PverR02_26445.
5. 3-Hydroxyanthranilate => 2-Amino-3-carboxymuconate semialdehyde. Reaction R02665. No gene is listed for this step.
6. 2-Amino-3-carboxymuconate semialdehyde => 2-Aminomuconate semialdehyde. 2-Amino-3-carboxymuconate semialdehyde <=> 2-Aminomuconate semialdehyde + CO2 (R04323, EC 4.1.1.45). Catalysed by aminocarboxymuconate-semialdehyde decarboxylase: PverR02_20805.
7. 2-Aminomuconate semialdehyde => 2-Aminomuconate. 2-Aminomuconate semialdehyde + NAD+ + H2O <=> 2-Aminomuconate + H+ + NADH (R03889, EC 1.2.1.32). Catalysed by aminomuconate-semialdehyde/2-hydroxymuconate-6-semialdehyde dehydrogenase: PverR02_14685.

Further reactions:
* 3-Hydroxyanthranilate => Cinnavalininate. 2 3-Hydroxyanthranilate + 4 Oxygen <=> Cinnavalininate + 2 Superoxide + 2 Hydrogen peroxide + 2 H+ (R02670, EC 1.11.1.6). Catalysed by catalase: PverR02_00395, PverR02_27390, PverR02_19800, PverR02_28205.
* Indole-3-acetaldehyde => Indole-3-acetate. Indole-3-acetaldehyde + NAD+ + H2O <=> Indole-3-acetate + NADH + H+ (R02678, EC 1.2.1.3). Catalysed by aldehyde dehydrogenase (NAD+): PverR02_12275, PverR02_20760, PverR02_09980.
* (Indol-3-yl)acetamide => Indole-3-acetate. (Indol-3-yl)acetamide + H2O <=> Indole-3-acetate + Ammonia (R03096, EC 3.5.1.4). Catalysed by amidase: amiE (PverR02_13360), PverR02_24320, PverR02_17145, PverR02_09805.
* 3-Indoleacetonitrile => Indole-3-acetate. 3-Indoleacetonitrile + 2 H2O <=> Indole-3-acetate + Ammonia (R03093, EC 3.5.5.1). Catalysed by nitrilase: PverR02_13650.
* L-Formylkynurenine => Formylanthranilate. L-Formylkynurenine + H2O <=> Formylanthranilate + L-Alanine (R03936, EC 3.7.1.3). Catalysed by kynureninase: PverR02_26445.
* Formylanthranilate => Anthranilate. Formylanthranilate + H2O <=> Formate + Anthranilate (R00988, EC 3.5.1.9). Catalysed by arylformamidase: PverR02_26505.
* L-Kynurenine => Anthranilate. L-Kynurenine + H2O <=> Anthranilate + L-Alanine (R00987, EC 3.7.1.3). Catalysed by kynureninase: PverR02_26445.
* 2-Oxoadipate => Glutaryl-CoA. 2-Oxoadipate + CoA + NAD+ <=> Glutaryl-CoA + CO2 + NADH + H+ (R01933, EC 1.2.1.-). Catalysed by dihydrolipoyl dehydrogenase: PverR02_14470, PverR02_20280, PverR02_09295, PverR02_27145; 2-oxoglutarate dehydrogenase E2 component (dihydrolipoamide succinyltransferase): PverR02_09290.
* Glutaryl-CoA => Crotonoyl-CoA. Glutaryl-CoA + Electron-transferring flavoprotein <=> Crotonoyl-CoA + Reduced electron-transferring flavoprotein + CO2 (R02488, EC 1.3.8.6). Catalysed by glutaryl-CoA dehydrogenase: PverR02_00610.
* Crotonoyl-CoA => (S)-3-Hydroxybutanoyl-CoA. (S)-3-Hydroxybutanoyl-CoA <=> Crotonoyl-CoA + H2O (R03026, EC 4.2.1.17). Catalysed by enoyl-CoA hydratase: PverR02_16025; 3-hydroxyacyl-CoA dehydrogenase / enoyl-CoA hydratase / 3-hydroxybutyryl-CoA epimerase: PverR02_23685; 3-hydroxyacyl-CoA dehydrogenase / enoyl-CoA hydratase / 3-hydroxybutyryl-CoA epimerase / enoyl-CoA isomerase: PverR02_07915.
* (S)-3-Hydroxybutanoyl-CoA => Acetoacetyl-CoA. (S)-3-Hydroxybutanoyl-CoA + NAD+ <=> Acetoacetyl-CoA + NADH + H+ (R01975, EC 1.1.1.35). Catalysed by 3-hydroxyacyl-CoA dehydrogenase / enoyl-CoA hydratase / 3-hydroxybutyryl-CoA epimerase: PverR02_23685; 3-hydroxyacyl-CoA dehydrogenase / enoyl-CoA hydratase / 3-hydroxybutyryl-CoA epimerase / enoyl-CoA isomerase: PverR02_07915.
* Acetoacetyl-CoA => Acetyl-CoA. 2 Acetyl-CoA <=> CoA + Acetoacetyl-CoA (R00238, EC 2.3.1.9). Catalysed by acetyl-CoA C-acetyltransferase: PverR02_16035, PverR02_23690, PverR02_03205, PverR02_17435, PverR02_10825, PverR02_12210.
* 5-Hydroxy-N-formylkynurenine => 5-Hydroxykynurenine. 5-Hydroxy-N-formylkynurenine + H2O <=> 5-Hydroxykynurenine + Formate (R04911, EC 3.5.1.9). Catalysed by arylformamidase: PverR02_26505.
* 5-Hydroxyindoleacetaldehyde => 5-Hydroxyindoleacetate. 5-Hydroxyindoleacetaldehyde + NAD+ + H2O <=> 5-Hydroxyindoleacetate + H+ + NADH (R04903, EC 1.2.1.3). Catalysed by aldehyde dehydrogenase (NAD+): PverR02_12275, PverR02_20760, PverR02_09980.
